Organism: Desemzia incerta. Proteins placed by automatic annotation (unreviewed entries).

Sub-pathway: glutathione from L-cysteine and L-glutamate
Step 1 of 2: glutamate--cysteine ligase (EC 6.3.2.2); glutathione synthase (EC 6.3.2.3). Genes: gshAB (SAMN04488506_0560, A0A1I5VS91)
  L-cysteine + L-glutamate + ATP = gamma-L-glutamyl-L-cysteine + ADP + phosphate + H(+) [RHEA:13285]
  gamma-L-glutamyl-L-cysteine + glycine + ATP = glutathione + ADP + phosphate + H(+) [RHEA:13557]

Pathway: glutathione biosynthesis (sulfur metabolism) in Desemzia incerta.
